Organism: Paenirhodobacter ferrireducens. Proteins placed by automatic annotation (unreviewed entries).

Sub-pathway: 5-oxo-4,5-dihydro-2-furylacetate from catechol
Step 3 of 3: muconolactone Delta-isomerase (EC 5.3.3.4). Genes: catC (EOW65_07060, A0A443LLW0)
  (S)-muconolactone = (4,5-dihydro-5-oxofuran-2-yl)-acetate [RHEA:12348]

Pathway: beta-ketoadipate pathway (aromatic compound metabolism) in Paenirhodobacter ferrireducens.
